A KEGG organism pathway
Organism: Pyrgilauda ruficollis (rufous-necked snowfinch) (Eukaryotes > Animals > Birds > Passeriformes)
Projected from a reference pathway through KEGG orthologs, so not all of it need apply to this organism.

Interactions and regulation (reference wiring, genes placed by orthology)
  Key: -> activation, -| inhibition, => induced expression, =| repressed expression, --- binding, -+- dissociation, ..> indirect effect, -/- lost interaction, ... state change.
  SLC8A3/SLC8A1/121350499 [SLC8A] is linked to Sodium cation and Calcium cation (relation type not given)
  Calcium cation is linked to PLCD3/PLCD4/PLCD1 and MCU (relation type not given)
  PLCD3/PLCD4/PLCD1 is linked to ITPR1/ITPR2/ITPR3 via D-myo-Inositol 1,4,5-trisphosphate
  PLCD3/PLCD4/PLCD1 is linked to PRKCA/PRKCB via Diacylglycerol
  ITPR1/ITPR2/ITPR3 is linked to Calcium cation (relation type not given)
  PRKCA/PRKCB is linked to Calcium cation (relation type not given)
  CHRM3 group (CHRM3, CHRM5, ADRB1, ADRB2, ADRB3, DRD1, HRH2, HTR4, HTR5A, HTR6, HTR7, ADORA2A, ADORA2B, 121363005 [HRH2], 121356587 [HTR5], 121364714 [HTR7]) -> GNAS/GNAL
  GNAS/GNAL -> ADCY2 group (ADCY2, ADCY7, ADCY8, ADCY9, 121356124 [ADCY1])
  ADCY2 group is linked to PRKACB via 3',5'-Cyclic AMP
  PRKACB -| PLN (phosphorylation)
  PLN -| ATP2A3/ATP2A2
  ATP2A3/ATP2A2 is linked to Calcium cation (relation type not given)
  ATP2B4/ATP2B1/ATP2B2 is linked to Calcium cation (relation type not given)
  STIM1/STIM2 -> ORAI1/ORAI2
  ORAI1/ORAI2 is linked to Calcium cation (relation type not given)
  SLN -| ATP2A3/ATP2A2
  The complex of VDAC1/VDAC2/VDAC3 + PPIF + SLC25A6/SLC25A4/SLC25A5 is linked to Calcium cation (relation type not given)
  TNNC1/TNNC2 is linked to Calcium cation (relation type not given)
  CACNA1C group (CACNA1C, CACNA1D, CACNA1S, 121362313 [CACNA1F]) is linked to Calcium cation (relation type not given)
  CACNA1C group -> RYR2/RYR3
  RYR2/RYR3 is linked to Calcium cation (relation type not given)
  CACNA1B/CACNA1E is linked to Calcium cation (relation type not given)
  CACNA1G/CACNA1I/121350840 [CACNA1H] is linked to Calcium cation (relation type not given)
  CHRNA7 group (CHRNA7, GRIN1, GRIN2A, GRIN2B, GRIN2C, GRIN3A, GRIN3B, P2RX3, P2RX4, P2RX5, 121355591 [CHRNA7], 121361262 [GRIN2D], 121352292 [P2RX3], 121364894 [P2RX6]) is linked to Calcium cation (relation type not given)
  PHKG1 group (PHKG1, PHKB, PHKA2, PHKA1) --- CALML4/CALM1/121355710 [CALM]
  CALML4/CALM1/121355710 [CALM] -> MYLK2 group (MYLK2, MYLK3, MYLK, MYLK4); PDE1B/PDE1A; ADCY8/121356124 [ADCY1]
  CALML4/CALM1/121355710 [CALM] is linked to Calcium cation (relation type not given)
  CALML4/CALM1/121355710 [CALM] --- NOS1/NOS2/NOS3
  PPP3CB group (PPP3CB, PPP3CA, PPP3CC, PPP3R1) --- CALML4/CALM1/121355710 [CALM]
  PPP3CB group -> NFATC1/NFATC2/NFATC3; TFEB (dephosphorylation)
  CAMK1 group (CAMK1, CAMK1G, CAMK1D, CAMK2D, CAMK2G, CAMK2B, CAMK2A, CAMK4, 121360792 [CAMK4]) --- CALML4/CALM1/121355710 [CALM]
  EGF group (EGF, TGFA, PDGFA, PDGFB, PDGFC, PDGFD, FGF1, FGF2, FGF3, FGF4, FGF5, FGF8, FGF7, FGF18, FGF20, FGF22, FGF16, FGF9, FGF6, FGF10, FGF19, FGF23, VEGFA, VEGFD, VEGFC, NGF, HGF, MST1, GDNF) -> EGFR group (EGFR, ERBB2, ERBB4, PDGFRA, PDGFRB, FGFR1, FGFR2, FGFR3, FGFR4, FLT1, FLT4, KDR, NTRK1, NTRK2, NTRK3, MET, MST1R, RET, 121362872 [FLT1])
  EGFR group -> PLCG1/PLCG2/121349284 [PLCG1]
  PLCG1/PLCG2/121349284 [PLCG1] is linked to ITPR1/ITPR2/ITPR3 via D-myo-Inositol 1,4,5-trisphosphate
  PLCG1/PLCG2/121349284 [PLCG1] is linked to PRKCA/PRKCB via Diacylglycerol
  F2R group (F2R, BDKRB1, BDKRB2, CHRM2, CHRM3, ADRA1A, ADRA1B, ADRA1D, HRH1, HTR2A, HTR2B, HTR2C, AGTR1, GRPR, CCKAR, CCKBR, CXCR4, EDNRA, EDNRB, NTSR1, TACR1, TACR2, TACR3, AVPR1A, AVPR1B, OXTR, LHCGR, PTGER3, PTGFR, TBXA2R, PTAFR, TRHR, CYSLTR1, CYSLTR2, GRM1, GRM5, 121362787 [EDNRB], 121359687 [TRHR]) -> 121357709 [GNAQ]/121360852 [GNA11]
  121357709 [GNAQ]/121360852 [GNA11] -> PLCB2/PLCB4/PLCB1
  PLCB2/PLCB4/PLCB1 is linked to ITPR1/ITPR2/ITPR3 via D-myo-Inositol 1,4,5-trisphosphate
  PLCB2/PLCB4/PLCB1 is linked to PRKCA/PRKCB via Diacylglycerol
  121362923 [TRBV] -> PLCG1/PLCG2/121349284 [PLCG1]
  PLCE1 is linked to ITPR1/ITPR2/ITPR3 via D-myo-Inositol 1,4,5-trisphosphate
  PLCE1 is linked to PRKCA/PRKCB via Diacylglycerol
  PLCE1 is linked to 3',5'-Cyclic AMP (relation type not given)
  PLCZ1 is linked to ITPR1/ITPR2/ITPR3 via D-myo-Inositol 1,4,5-trisphosphate
  PLCZ1 is linked to PRKCA/PRKCB via Diacylglycerol
  CASQ2 --- the complex of TRDN + ASPH + RYR2/RYR3
  CD38 is linked to RYR2/RYR3 via Cyclic ADP-ribose
  CD38 is linked to ATP and NADH (relation type not given)
  CD38 is linked to TPCN1/TPCN2 via Nicotinic acid adenine dinucleotide phosphate
  TPCN1/TPCN2 is linked to Calcium cation (relation type not given)
  SPHK1 is linked to Sphingosine 1-phosphate (relation type not given)
  1-Phosphatidyl-1D-myo-inositol 3,5-bisphosphate is linked to TPCN1/TPCN2 and MCOLN2/MCOLN3/121356400 [MCOLN1] (relation type not given)
  MCOLN2/MCOLN3/121356400 [MCOLN1] is linked to Calcium cation (relation type not given)
  ITPKA/ITPKB is linked to Calcium cation (relation type not given)

Genes
  ASPH (121356871): aspartyl/asparaginyl beta-hydroxylase isoform X1 [K00476; EC 1.14.11.16]
  PHKG1 (121361655): phosphorylase b kinase gamma catalytic chain, skeletal muscle/heart isoform [K00871; EC 2.7.11.19]
  MYLK2 (121348636): myosin light chain kinase 2, skeletal/cardiac muscle [K00907; EC 2.7.11.18]
  MYLK3 (121348877): myosin light chain kinase 3 isoform X1 [K00907; EC 2.7.11.18]
  MYLK (121356511): myosin light chain kinase, smooth muscle isoform X1 [K00907; EC 2.7.11.18]
  MYLK4 (121357753): myosin light chain kinase family member 4 isoform X1 [K00907; EC 2.7.11.18]
  ITPKA (121349399): inositol-trisphosphate 3-kinase A isoform X1 [K00911; EC 2.7.1.127]
  ITPKB (121357033): inositol-trisphosphate 3-kinase B [K00911; EC 2.7.1.127]
  121349284: 1-phosphatidylinositol 4,5-bisphosphate phosphodiesterase gamma-1-like [K01116; EC 3.1.4.11]
  PLCG1 (121359593): 1-phosphatidylinositol 4,5-bisphosphate phosphodiesterase gamma-1 isoform X1 [K01116; EC 3.1.4.11]
  CD38 (121365982): ADP-ribosyl cyclase/cyclic ADP-ribose hydrolase 1 isoform X1 [K01242; EC 3.2.2.6, 2.4.99.20]
  CALML4 (121354489): calmodulin-like protein 4 isoform X1 [K02183]
  121355710: calmodulin, striated muscle [K02183]
  CALM1 (121355986): calmodulin-1 [K02183]
  NGF (121349758): beta-nerve growth factor [K02582]
  PRKCA (121363372): protein kinase C alpha type isoform X1 [K02677; EC 2.7.11.13]
  NTRK1 (121352173): high affinity nerve growth factor receptor [K03176; EC 2.7.10.1]
  F2R (121363687): coagulation factor II (thrombin) receptor [K03914]
  BDKRB1 (121358256): bradykinin receptor B1 [K03915]
  BDKRB2 (121358255): bradykinin receptor B2 [K03916]
  CHRM2 (121364343): muscarinic acetylcholine receptor M2 [K04130]
  CHRM3 (121354878): muscarinic acetylcholine receptor M3 [K04131]
  CHRM5 (121349509): muscarinic acetylcholine receptor M5 [K04133]
  ADRA1A (121357872): adrenergic receptor alpha-1A [K04135]
  ADRA1B (121365581): adrenergic receptor alpha-1B [K04136]
  ADRA1D (121364705): adrenergic receptor alpha-1D [K04137]
  ADRB1 (121350186): adrenergic receptor beta-1 [K04141]
  ADRB2 (121365608): adrenergic receptor beta-2 [K04142]
  ADRB3 (121360118): adrenergic receptor beta-3 [K04143]
  DRD1 (121361395): dopamine receptor D1 [K04144]
  HRH1 (121365624): histamine receptor H1 [K04149]
  HRH2 (121361392): histamine receptor H2 [K04150]
  121363005: histamine receptor H2 [K04150]
  HTR2A (121353294): 5-hydroxytryptamine receptor 2 [K04157]
  HTR2B (121353630): 5-hydroxytryptamine receptor 2 [K04157]
  HTR2C (121363086): 5-hydroxytryptamine receptor 2 [K04157]
  HTR4 (121365587): 5-hydroxytryptamine receptor 4 [K04160]
  121356587: 5-hydroxytryptamine receptor 5 [K04161]
  HTR5A (121365389): 5-hydroxytryptamine receptor 5 [K04161]
  HTR6 (121351400): 5-hydroxytryptamine receptor 6 [K04162]
  HTR7 (121350262): 5-hydroxytryptamine receptor 7 [K04163]
  121364714: 5-hydroxytryptamine receptor 7 [K04163]
  AGTR1 (121357959): angiotensin II receptor type 1 [K04166]
  GRPR (121356274): gastrin-releasing peptide receptor [K04169]
  CXCR4 (121356518): C-X-C chemokine receptor type 4 [K04189]
  CCKAR (121348585): cholecystokinin A receptor [K04194]
  CCKBR (121355123): cholecystokinin B receptor [K04195]
  EDNRA (121365226): endothelin receptor type A [K04197]
  EDNRB (121355633): endothelin receptor type B [K04198]
  121362787: endothelin receptor type B [K04198]
  NTSR1 (121359556): neurotensin receptor 1 [K04211]
  TACR1 (121355606): tachykinin receptor 1 [K04222]
  TACR2 (121365668): tachykinin receptor 2 [K04223]
  TACR3 (121362628): tachykinin receptor 3 [K04224]
  AVPR1A (121352572): arginine vasopressin receptor 1A [K04226]
  AVPR1B (121349767): arginine vasopressin receptor 1B [K04227]
  OXTR (121351458): oxytocin receptor [K04229]
  LHCGR (121365317): lutropin-choriogonadotropic hormone receptor [K04248]
  PTGER3 (121355217): prostaglandin E receptor 3 [K04260]
  PTGFR (121362199): prostaglandin F receptor [K04262]
  TBXA2R (121352389): thromboxane A2 receptor [K04264]
  ADORA2A (121365103): adenosine receptor A2a [K04266]
  ADORA2B (121361609): adenosine receptor A2b [K04267]
  PTAFR (121359898): platelet-activating factor receptor [K04279]
  TRHR (121355296): thyrotropin-releasing hormone receptor [K04282]
  121359687: thyrotropin-releasing hormone receptor [K04282]
  CYSLTR1 (121363261): cysteinyl leukotriene receptor 1 [K04322]
  CYSLTR2 (121353252): cysteinyl leukotriene receptor 2 [K04323]
  PRKACB (121361926): cAMP-dependent protein kinase catalytic subunit beta isoform X1 [K04345; EC 2.7.11.11]
  PPP3CB (121356767): serine/threonine-protein phosphatase 2B catalytic subunit beta isoform isoform X1 [K04348; EC 3.1.3.16]
  PPP3CA (121362608): serine/threonine-protein phosphatase 2B catalytic subunit alpha isoform [K04348; EC 3.1.3.16]
  PPP3CC (121366013): serine/threonine-protein phosphatase 2B catalytic subunit gamma isoform isoform X1 [K04348; EC 3.1.3.16]
  EGF (121360365): pro-epidermal growth factor [K04357]
  FGF3 (121349098): fibroblast growth factor 3 [K04358]
  FGF4 (121349099): fibroblast growth factor 4 [K04358]
  FGF5 (121349333): fibroblast growth factor 5 isoform X1 [K04358]
  FGF8 (121350241): fibroblast growth factor 8 isoform X1 [K04358]
  FGF7 (121354474): fibroblast growth factor 7 isoform X1 [K04358]
  FGF18 (121355098): fibroblast growth factor 18 isoform X1 [K04358]
  FGF20 (121360303): fibroblast growth factor 20 [K04358]
  FGF22 (121360635): fibroblast growth factor 22 isoform X1 [K04358]
  FGF16 (121362807): fibroblast growth factor 16 [K04358]
  FGF9 (121364235): fibroblast growth factor 9 [K04358]
  FGF6 (121364332): fibroblast growth factor 6 [K04358]
  FGF10 (121365279): fibroblast growth factor 10 [K04358]
  PDGFA (121350738): platelet-derived growth factor subunit A isoform X1 [K04359]
  NTRK2 (121360713): BDNF/NT-3 growth factors receptor isoform X1 [K04360; EC 2.7.10.1]
  EGFR (121352949): epidermal growth factor receptor [K04361; EC 2.7.10.1]
  FGFR1 (121359634): fibroblast growth factor receptor 1 isoform X1 [K04362; EC 2.7.10.1]
  PDGFRA (121349389): platelet-derived growth factor receptor alpha [K04363; EC 2.7.10.1]
  NFATC1 (121351874): nuclear factor of activated T-cells, cytoplasmic 1 isoform X1 [K04446]
  CAMK2D (121349169): calcium/calmodulin-dependent protein kinase type II subunit delta isoform X1 [K04515; EC 2.7.11.17]
  CAMK2G (121356531): calcium/calmodulin-dependent protein kinase type II subunit gamma isoform X1 [K04515; EC 2.7.11.17]
  CAMK2B (121359579): calcium/calmodulin-dependent protein kinase type II subunit beta [K04515; EC 2.7.11.17]
  CAMK2A (121361471): calcium/calmodulin-dependent protein kinase type II subunit alpha [K04515; EC 2.7.11.17]
  GRM1 (121354867): metabotropic glutamate receptor 1 [K04603]
  GRM5 (121362282): metabotropic glutamate receptor 5 [K04604]
  GNAS (121359569): guanine nucleotide-binding protein G(s) subunit alpha [K04632]
  GNAL (121358971): guanine nucleotide-binding protein G(olf) subunit alpha [K04633]
  121357709: guanine nucleotide-binding protein G(q) subunit alpha [K04634]
  121360852: guanine nucleotide-binding protein subunit alpha-11 [K04635]
  SPHK1 (121363901): sphingosine kinase 1 isoform X1 [K04718; EC 2.7.1.91]
  CHRNA7 (121354418): nicotinic acetylcholine receptor alpha-7 [K04809]
  121355591: nicotinic acetylcholine receptor alpha-7 [K04809]
  CACNA1B (121357669): voltage-dependent N-type calcium channel subunit alpha-1B [K04849]
  CACNA1C (121362733): voltage-dependent L-type calcium channel subunit alpha-1C [K04850]
  CACNA1D (121350165): voltage-dependent L-type calcium channel subunit alpha-1D [K04851]
  CACNA1E (121359740): voltage-dependent R-type calcium channel subunit alpha-1E [K04852]
  121362313: voltage-dependent calcium channel L type alpha-1F [K04853]
  CACNA1G (121363854): voltage-dependent T-type calcium channel subunit alpha-1G [K04854]
  121350840: voltage-dependent calcium channel T type alpha-1H [K04855]
  CACNA1I (121361109): voltage-dependent T-type calcium channel subunit alpha-1I [K04856]
  CACNA1S (121365422): LOW QUALITY PROTEIN: voltage-dependent L-type calcium channel subunit alpha-1S [K04857]
  ITPR1 (121350549): inositol 1,4,5-trisphosphate receptor type 1 [K04958]
  ITPR2 (121354266): inositol 1,4,5-trisphosphate receptor type 2 [K04959]
  ITPR3 (121353993): inositol 1,4,5-trisphosphate receptor type 3 [K04960]
  RYR2 (121363274): ryanodine receptor 2 [K04962]
  RYR3 (121349457): ryanodine receptor 3 [K04963]
  121356400: mucolipin 1 [K04992]
  MCOLN2 (121362002): mucolipin 2 [K04993]
  MCOLN3 (121362149): mucolipin 3 [K04994]
  ERBB2 (121351120): receptor tyrosine-protein kinase erbB-2 isoform X1 [K05083; EC 2.7.10.1]
  ERBB4 (121364430): receptor tyrosine-protein kinase erbB-4 [K05085; EC 2.7.10.1]
  PDGFRB (121361297): platelet-derived growth factor receptor beta [K05089; EC 2.7.10.1]
  FGFR2 (121350260): fibroblast growth factor receptor 2 isoform X1 [K05093; EC 2.7.10.1]
  FGFR3 (121348993): fibroblast growth factor receptor 3 isoform X1 [K05094; EC 2.7.10.1]
  FGFR4 (121361408): fibroblast growth factor receptor 4 [K05095; EC 2.7.10.1]
  121362872: vascular endothelial growth factor receptor kdr-like isoform X1 [K05096; EC 2.7.10.1]
  FLT1 (121364149): vascular endothelial growth factor receptor 1 [K05096; EC 2.7.10.1]
  FLT4 (121361337): vascular endothelial growth factor receptor 3 isoform X1 [K05097; EC 2.7.10.1]
  KDR (121356907): vascular endothelial growth factor receptor 2 [K05098; EC 2.7.10.1]
  MET (121355793): hepatocyte growth factor receptor isoform X1 [K05099; EC 2.7.10.1]
  MST1R (121352640): macrophage-stimulating protein receptor [K05100; EC 2.7.10.1]
  NTRK3 (121354547): NT-3 growth factor receptor isoform X1 [K05101; EC 2.7.10.1]
  RET (121357411): proto-oncogene tyrosine-protein kinase receptor Ret [K05126; EC 2.7.10.1]
  GRIN1 (121357530): glutamate receptor ionotropic, NMDA 1 [K05208]
  GRIN2A (121350956): glutamate receptor ionotropic, NMDA 2A [K05209]
  GRIN2B (121361150): glutamate receptor ionotropic, NMDA 2B [K05210]
  GRIN2C (121363855): glutamate receptor ionotropic, NMDA 2C [K05211]
  121361262: glutamate receptor ionotropic, NMDA 2D [K05212]
  GRIN3A (121355887): glutamate receptor ionotropic, NMDA 3A [K05213]
  GRIN3B (121361001): glutamate receptor ionotropic, NMDA 3B [K05214]
  121352292: P2X purinoceptor 3 [K05217]
  P2RX3 (121352293): P2X purinoceptor 3 [K05217]
  P2RX4 (121365058): P2X purinoceptor 4 [K05218]
  P2RX5 (121361783): P2X purinoceptor 5 [K05219]
  121364894: P2X purinoceptor 6 [K05221]
  VEGFA (121358564): vascular endothelial growth factor A isoform X1 [K05448]
  VEGFD (121356236): vascular endothelial growth factor D [K05449]
  VEGFC (121360382): vascular endothelial growth factor C [K05449]
  PDGFC (121360372): platelet-derived growth factor C [K05450]
  PDGFD (121364229): platelet-derived growth factor D isoform X1 [K05450]
  GDNF (121356171): glial cell line-derived neurotrophic factor [K05452]
  HGF (121357407): hepatocyte growth factor [K05460]
  SLC8A3 (121349523): solute carrier family 8 (sodium/calcium exchanger) [K05849]
  121350499: solute carrier family 8 (sodium/calcium exchanger) [K05849]
  SLC8A1 (121358633): solute carrier family 8 (sodium/calcium exchanger) [K05849]
  ATP2B4 (121355252): plasma membrane calcium-transporting ATPase 4 [K05850; EC 7.2.2.10]
  ATP2B1 (121357179): plasma membrane calcium-transporting ATPase 1 isoform X1 [K05850; EC 7.2.2.10]
  ATP2B2 (121365616): plasma membrane calcium-transporting ATPase 2 isoform X1 [K05850; EC 7.2.2.10]
  PLN (121354993): phospholamban [K05852]
  ATP2A3 (121351454): sarcoplasmic/endoplasmic reticulum calcium ATPase 3 isoform X1 [K05853; EC 7.2.2.10]
  ATP2A2 (121364948): sarcoplasmic/endoplasmic reticulum calcium ATPase 2 isoform X1 [K05853; EC 7.2.2.10]
  PLCD3 (121350550): 1-phosphatidylinositol 4,5-bisphosphate phosphodiesterase delta-3 isoform X1 [K05857; EC 3.1.4.11]
  PLCD4 (121356453): 1-phosphatidylinositol 4,5-bisphosphate phosphodiesterase delta-4 isoform X1 [K05857; EC 3.1.4.11]
  PLCD1 (121365566): 1-phosphatidylinositol 4,5-bisphosphate phosphodiesterase delta-1 isoform X1 [K05857; EC 3.1.4.11]
  PLCB2 (121354771): 1-phosphatidylinositol 4,5-bisphosphate phosphodiesterase beta-2 isoform X1 [K05858; EC 3.1.4.11]
  PLCB4 (121357051): 1-phosphatidylinositol 4,5-bisphosphate phosphodiesterase beta-4 [K05858; EC 3.1.4.11]
  PLCB1 (121357055): 1-phosphatidylinositol 4,5-bisphosphate phosphodiesterase beta-1 isoform X1 [K05858; EC 3.1.4.11]
  PLCG2 (121348913): 1-phosphatidylinositol 4,5-bisphosphate phosphodiesterase gamma-2 isoform X1 [K05859; EC 3.1.4.11]
  PLCE1 (121350009): 1-phosphatidylinositol 4,5-bisphosphate phosphodiesterase epsilon-1 isoform X1 [K05860; EC 3.1.4.11]
  PLCZ1 (121362732): 1-phosphatidylinositol 4,5-bisphosphate phosphodiesterase zeta-1 [K05861; EC 3.1.4.11]
  VDAC1 (121361380): voltage-dependent anion channel protein 1 [K05862]
  SLC25A6 (121354084): solute carrier family 25 (mitochondrial adenine nucleotide translocator), member 4/5/6/31 [K05863]
  SLC25A4 (121360182): solute carrier family 25 (mitochondrial adenine nucleotide translocator), member 4/5/6/31 [K05863]
  SLC25A5 (121363023): solute carrier family 25 (mitochondrial adenine nucleotide translocator), member 4/5/6/31 [K05863]
  TNNC1 (121351344): troponin C, slow skeletal and cardiac muscles [K05865]
  CAMK4 (121353393): calcium/calmodulin-dependent protein kinase type IV [K05869; EC 2.7.11.17]
  121360792: calcium/calmodulin-dependent protein kinase type IV-like [K05869; EC 2.7.11.17]
  PPP3R1 (121358707): calcineurin subunit B type 1 isoform X1 [K06268]
  PHKB (121348970): phosphorylase kinase alpha/beta subunit [K07190]
  PHKA2 (121356175): phosphorylase kinase alpha/beta subunit [K07190]
  PHKA1 (121362863): phosphorylase kinase alpha/beta subunit [K07190]
  121356124: adenylate cyclase type 1-like [K08041; EC 4.6.1.1]
  ADCY2 (121358032): adenylate cyclase type 2 [K08042; EC 4.6.1.1]
  ADCY7 (121348916): adenylate cyclase type 7 [K08047; EC 4.6.1.1]
  ADCY8 (121364662): LOW QUALITY PROTEIN: adenylate cyclase type 8 [K08048; EC 4.6.1.1]
  ADCY9 (121350906): adenylate cyclase type 9 isoform X1 [K08049; EC 4.6.1.1]
  TGFA (121353986): protransforming growth factor alpha [K08774]
  CAMK1 (121350635): calcium/calmodulin-dependent protein kinase type 1 [K08794; EC 2.7.11.17]
  CAMK1G (121353509): calcium/calmodulin-dependent protein kinase type 1G [K08794; EC 2.7.11.17]
  CAMK1D (121362340): calcium/calmodulin-dependent protein kinase type 1D [K08794; EC 2.7.11.17]
  PPIF (121357536): peptidyl-prolyl cis-trans isomerase F, mitochondrial [K09565; EC 5.2.1.8]
  121362923: T-cell receptor beta chain V region [K10785]
  TNNC2 (121359666): troponin C, skeletal muscle [K12042]
  NOS1 (121364923): nitric oxide synthase, brain isoform X1 [K13240; EC 1.14.13.39]
  NOS2 (121361668): nitric oxide synthase, inducible [K13241; EC 1.14.13.39]
  NOS3 (121356981): nitric oxide synthase, endothelial isoform X1 [K13242; EC 1.14.13.39]
  PDE1B (121353977): calcium/calmodulin-dependent 3',5'-cyclic nucleotide phosphodiesterase 1B [K13755; EC 3.1.4.17]
  PDE1A (121356443): calcium/calmodulin-dependent 3',5'-cyclic nucleotide phosphodiesterase 1A [K13755; EC 3.1.4.17]
  TPCN2 (121349092): two pore calcium channel protein 2 [K14077]
  VDAC2 (121356693): voltage-dependent anion channel protein 2 [K15040]
  VDAC3 (121359450): voltage-dependent anion channel protein 3 [K15041]
  TFEB (121353995): transcription factor EB [K15590]
  ORAI1 (121364899): calcium release-activated calcium channel protein 1 [K16056]
  ORAI2 (121361643): calcium release-activated calcium channel protein 2 [K16057]
  STIM1 (121355112): stromal interaction molecule 1 [K16059]
  TPCN1 (121364834): two pore calcium channel protein 1 [K16896]
  NFATC2 (121359489): nuclear factor of activated T-cells, cytoplasmic 2 [K17332]
  NFATC3 (121348770): nuclear factor of activated T-cells, cytoplasmic 3 isoform X1 [K17333]
  PDGFB (121361210): platelet-derived growth factor subunit B [K17386]
  STIM2 (121353237): stromal interaction molecule 2 [K18196]
  FGF1 (121365607): fibroblast growth factor 1 isoform X1 [K18496]
  FGF2 (121361519): fibroblast growth factor 2 [K18497]
  PRKCB (121365824): protein kinase C beta type [K19662; EC 2.7.11.13]
  MCU (121353900): calcium uniporter protein, mitochondrial [K20858]
  FGF23 (121364344): fibroblast growth factor 23 [K22428]
  FGF19 (121349094): fibroblast growth factor 19 [K22603]
  SLN (121364208): sarcolipin [K22642]
  MST1 (121352916): hepatocyte growth factor-like protein [K23441]
  CASQ2 (121351542): calsequestrin 2 [K23445]
  TRDN (121354845): triadin [K23449]

Name of this pathway: Calcium signaling pathway - Pyrgilauda ruficollis (rufous-necked snowfinch)
KEGG pathway pruf04020
Class: Environmental Information Processing > Signal transduction
